Organism: Thellungiella parvula
Source: TparvulaCyc enzyme list, placed on PMN pathways by enzyme name (computationally predicted pathway/genome database)

Steps:
1. a 2,3,4-saturated fatty acid + coenzyme A + ATP => a 2,3,4-saturated fatty acyl CoA + diphosphate + AMP (EC 6.2.1)
   no enzyme is linked to this step in the database
2. a 2,3,4-saturated fatty acyl CoA + dioxygen => a (2E)-2-enoyl-CoA + hydrogen peroxide (EC 1.3.3.6)
   enzyme: acyl-CoA oxidase, encoded by TP4G17950, TP5G10430, TP7G17360, TP1G05100, TP2G28190, TP6G10250
3. a (2E)-2-enoyl-CoA + H2O <=> a 2,3,4-saturated (3S)-3-hydroxyacyl-CoA (EC 4.2.1.17)
   enzyme: enoyl-CoA hydratase, encoded by TP7G26950, TP3G05820
4. a 2,3,4-saturated (3S)-3-hydroxyacyl-CoA + NAD+ <=> a 2,3,4-saturated 3-oxoacyl-CoA + NADH + H+ (EC 1.1.1.35)
   enzyme: 3-hydroxyacyl-CoA dehydrogenase, encoded by TP7G26950, TP3G05820, TP3G13490
5. a 2,3,4-saturated 3-oxoacyl-CoA + coenzyme A => a 2,3,4-saturated fatty acyl CoA + acetyl-CoA (EC 2.3.1.16)
   enzyme: Acetyl-CoA C-acyltransferase, encoded by TP4G15450, TP1G03560, TP2G19270

Genes (12): TP4G17950, TP5G10430, TP7G17360, TP1G05100, TP2G28190, TP6G10250, TP7G26950, TP3G05820, TP3G13490, TP4G15450, TP1G03560, TP2G19270

This is the pathway fatty acid β-oxidation II (peroxisome)

Identifier: PWY-5136
Synonyms: fatty acid β-oxidation II (plants)
Pathway class: Fatty Acid Degradation
Part of: superpathway of glyoxylate cycle and fatty acid degradation
Linked pathways: a (2E)-2-enoyl-CoA -> fatty acid β-oxidation III (unsaturated, odd number); a 2,3,4-saturated (3S)-3-hydroxyacyl-CoA -> unsaturated, even numbered fatty acid β-oxidation
Evidence in the reference record: computational

Summary (from the reference record of this pathway):
The major site for fatty acid β-oxidation in animal cells is the mitochondrion. In plant cells, on the other side, the major sites are the peroxisome and glyoxysome (a specialized peroxisome found only in germinating seeds). The mitochondrion is also active, but is most likely reponsible only for degradation of branched-chain fatty acids. Another major difference lies in the structure of the enzymes. In animal mitochondria each enzyme of β-oxidation is a separate soluble protein. In contrast, plant peroxisomes and glyoxysomes contain multifunctional proteins (MFP) that catalyze multiple steps of the pathway. The main biochemical difference between the animal and bacterial β-oxidation pathway (see fatty acid β-oxidation I (generic)) and the plant peroxisomal counterpart lies in the first step, which converts an acyl-CoA to a (2E)-2-enoyl-CoA. In bacteria or animal mitochondria, this reaction is catalyzed by acyl-CoA dehydrogenase. The electrons removed by the oxidation pass through the respiratory chain to oxygen, generating water as the final product. In plant peroxisomes, this reaction is catalyzed by short-chain acyl-CoA oxidase. The electrons pass directly to oxygen and produce hydrogen peroxide, which is immediately cleaved by peroxisomal catalases. It is still debated whether fatty acids are activated to acyl-CoAs prior or after their transportation into peroxisomes. Two peroxisomal acyl-CoA synthetases have been recently identified and characterized from Arabidopsis thaliana [PMID 12366803]. Both enzymes are able to activate the full spectrum of fatty acids naturally found in the seed, and both genes are strongly induced during seed germination. These observations suggest that the two peroxisomal enzymes are involved in the fatty acid β-oxidation pathway.
